A KEGG organism pathway
Organism: Faecalibacterium duncaniae A2165 (Prokaryotes > Bacteria > Clostridia > Faecalibacterium)
The steps and any description are KEGG's general ones. This genome's genes are matched to them by orthology.

[Genes]
  recJ (CG447_03940): single-stranded-DNA-specific exonuclease RecJ [K07462; EC 3.1.-.-]
  CG447_00590: single-stranded DNA-binding protein [K03111]
  CG447_04315: single-stranded DNA-binding protein [K03111]
  CG447_08935: DNA replication and repair protein RecF [K03629]
  recO (CG447_01220): DNA repair protein RecO [K03584]
  CG447_14600: recombination protein RecR [K06187]
  recA (CG447_10655): recombinase RecA [K03553]
  CG447_12975: DNA polymerase I [K02335; EC 2.7.7.7]
  CG447_10725: Holliday junction branch migration protein RuvA [K03550]
  CG447_10730: Holliday junction branch migration DNA helicase RuvB [K03551; EC 5.6.2.4]
  CG447_10720: crossover junction endodeoxyribonuclease RuvC [K01159; EC 3.1.21.10]
  CG447_04565: DNA helicase RecG [K03655; EC 5.6.2.4]
  CG447_14995: ATP-dependent RecD-like DNA helicase [K03581; EC 3.1.11.5]
  CG447_01135: DNA polymerase III subunit alpha [K02337; EC 2.7.7.7]
  dnaN (CG447_08945): DNA polymerase III subunit beta [K02338; EC 2.7.7.7]
  CG447_14590: DNA polymerase III subunit gamma/tau [K02343; EC 2.7.7.7]
  holA (CG447_13985): DNA polymerase III subunit delta [K02340; EC 2.7.7.7]
  CG447_08865: hypothetical protein [K02341; EC 2.7.7.7]
  CG447_04340: DNA polymerase III subunit epsilon [K02342; EC 2.7.7.7]
  priA (CG447_01945): primosomal protein N' [K04066; EC 5.6.2.4]

The pathway described above: Homologous recombination - Faecalibacterium duncaniae A2165
KEGG pathway fpra03440
Class: Genetic Information Processing > Replication and repair
